Aromatic Acid Breakdown in Nocardiopsis baichengensis YIM 90130
Subsystem of EMBL GEMs Nocardiopsis baichengensis YIM 90130, a genome-scale metabolic model of Nocardiopsis baichengensis YIM 90130. It holds 3 reactions and 2 genes.
The model file names no subsystems; reactions are grouped by the subsystem or pathway that their identifiers have in BiGG, VMH, KEGG or MetaCyc, so a group may be only a fragment of its pathway.

1. HPA permease (3HOXPACt2pp)
   H+ [periplasm] + 3 Hydroxyphenylacetic acid [periplasm] -> H+ [cytosol] + 3 Hydroxyphenylacetic acid [cytosol]
   Genes: WP_017538717.1

2. HPA monooxygenase (3HPAOX), EC 1.14.14.9
   H+ + Nicotinamide adenine dinucleotide - reduced + O2 + 3 Hydroxyphenylacetic acid -> H2O + Nicotinamide adenine dinucleotide + 3-4-Dihydroxyphenylacetate  (cytosol)

3. Phenylacetic acid transport via outer membrane porin (PACt1)
   Phenylacetic acid [extracellular space] <-> Phenylacetic acid [periplasm]
   Genes: WP_017540022.1